Organism: Caulobacter endophyticus. Proteins placed by automatic annotation (unreviewed entries).

Sub-pathway: D-ribose 5-phosphate from D-ribulose 5-phosphate (non-oxidative stage)
Step 1 of 1: ribose-5-phosphate isomerase (EC 5.3.1.6). Genes: rpiA (DDF67_25120, A0A2T9JF24)
  aldehydo-D-ribose 5-phosphate = D-ribulose 5-phosphate [RHEA:14657]

Sub-pathway: D-glyceraldehyde 3-phosphate and beta-D-fructose 6-phosphate from D-ribose 5-phosphate and D-xylulose 5-phosphate (non-oxidative stage)
Step 2 of 3: transaldolase (EC 2.2.1.2). Genes: fsa (DDF67_12510, A0A2T9JZP2)
  D-sedoheptulose 7-phosphate + D-glyceraldehyde 3-phosphate = D-erythrose 4-phosphate + beta-D-fructose 6-phosphate [RHEA:17053]

Sub-pathway: D-ribulose 5-phosphate from D-glucose 6-phosphate (oxidative stage)
Step 1 of 3: glucose-6-phosphate dehydrogenase (NADP(+)) (EC 1.1.1.49); glucose-6-phosphate dehydrogenase [NAD(P)(+)] (EC 1.1.1.363). Genes: zwf (DDF67_15465, A0A2T9JT36)
  D-glucose 6-phosphate + NADP(+) = 6-phospho-D-glucono-1,5-lactone + NADPH + H(+) [RHEA:15841]
Step 2 of 3: 6-phosphogluconolactonase (EC 3.1.1.31). Genes: pgl (DDF67_15460, A0A2T9JSN9)
  6-phospho-D-glucono-1,5-lactone + H2O = 6-phospho-D-gluconate + H(+) [RHEA:12556]

Pathway: pentose phosphate pathway (carbohydrate degradation) in Caulobacter endophyticus.
